A KEGG organism pathway
Organism: Streptomyces albidicamelliae (Prokaryotes > Bacteria > Actinomycetota > Streptomyces)
Genes are placed on KEGG's reference pathway by orthology. The organism may not use every step.
Only part of this genome's gene assignments is listed here.

[Reaction sequence 1 (genes listed for only part of it)]
Step 1: Uroporphyrinogen III => Precorrin 2. 2 S-Adenosyl-L-methionine + Uroporphyrinogen III <=> 2 S-Adenosyl-L-homocysteine + Precorrin 2 (R03194, EC 2.1.1.107). Catalysed by uroporphyrin-III C-methyltransferase / precorrin-2 dehydrogenase / sirohydrochlorin ferrochelatase: cobA (N8I86_08585).
Step 2: Precorrin 2 => Precorrin 3A. S-Adenosyl-L-methionine + Precorrin 2 <=> S-Adenosyl-L-homocysteine + Precorrin 3A + H+ (R03948, EC 2.1.1.130). Catalysed by precorrin-2/cobalt-factor-2 C20-methyltransferase: cobI (N8I86_10340).
Step 3: Precorrin 3A => Precorrin 3B. Reaction R05217.
Step 4: Precorrin 3B => Precorrin 4. S-Adenosyl-L-methionine + Precorrin 3B <=> S-Adenosyl-L-homocysteine + Precorrin 4 (R05180, EC 2.1.1.131). Catalysed by cobalt-precorrin 5A hydrolase / cobalt-factor III methyltransferase / precorrin-3B C17-methyltransferase: cobJ (N8I86_10360).
Step 5: Precorrin 4 => Precorrin 5. S-Adenosyl-L-methionine + Precorrin 4 <=> S-Adenosyl-L-homocysteine + Precorrin 5 (R05181, EC 2.1.1.133). Catalysed by precorrin-4/cobalt-precorrin-4 C11-methyltransferase: cobM (N8I86_10350).
Step 6: Precorrin 5 => Precorrin 6X. Precorrin 6X + Acetate + S-Adenosyl-L-homocysteine <=> Precorrin 5 + S-Adenosyl-L-methionine + H2O (R05219, EC 2.1.1.152). Catalysed by precorrin-6A synthase: cobF (N8I86_31685).
Step 7: Precorrin 6X => Precorrin 6Y. Reaction R05150.
Step 8: Precorrin 6Y => Precorrin 8X. 2 S-Adenosyl-L-methionine + Precorrin 6Y <=> 2 S-Adenosyl-L-homocysteine + Precorrin 8X + CO2 (R05149, EC 2.1.1.132). Catalysed by precorrin-6B C5,15-methyltransferase / cobalt-precorrin-6B C5,C15-methyltransferase: cbiE (N8I86_08595).
Step 9: Precorrin 8X => Hydrogenobyrinate. Reaction R05177.
Step 10: Hydrogenobyrinate => Hydrogenobyrinate a,c diamide. Hydrogenobyrinate + 2 L-Glutamine + 2 ATP + 2 H2O <=> Hydrogenobyrinate a,c diamide + 2 Orthophosphate + 2 L-Glutamate + 2 ADP (R05224, EC 6.3.5.9). Catalysed by cobyrinic acid a,c-diamide synthase: N8I86_10335.
Step 11: Hydrogenobyrinate a,c diamide => Cob(II)yrinate a,c diamide. Hydrogenobyrinate a,c diamide + Cobalt ion + ATP + H2O <=> Cob(II)yrinate a,c diamide + Orthophosphate + ADP + H+ (R05227, EC 6.6.1.2). Catalysed by cobaltochelatase CobN: cobN (N8I86_10320).

[Reaction sequence 2 (genes listed for only part of it)]
Step 1: L-Glutamate => L-Glutamyl-tRNA(Glu). tRNA(Glu) + L-Glutamate + ATP <=> L-Glutamyl-tRNA(Glu) + Diphosphate + AMP (R05578, EC 6.1.1.17). Catalysed by glutamyl-tRNA synthetase: gltX (N8I86_26845).
Step 2: L-Glutamyl-tRNA(Glu) => (S)-4-Amino-5-oxopentanoate. Reaction R04109.
Step 3: (S)-4-Amino-5-oxopentanoate => 5-Aminolevulinate. Reaction R02272.
Step 4: 5-Aminolevulinate => Porphobilinogen. 2 5-Aminolevulinate <=> Porphobilinogen + 2 H2O (R00036, EC 4.2.1.24). Catalysed by porphobilinogen synthase: hemB (N8I86_17850).
Step 5: Porphobilinogen => Hydroxymethylbilane. 4 Porphobilinogen + H2O <=> Hydroxymethylbilane + 4 Ammonia (R00084, EC 2.5.1.61). Catalysed by hydroxymethylbilane synthase: hemC (N8I86_04145), hemC (N8I86_17865).
Step 6: Hydroxymethylbilane => Uroporphyrinogen III. Reaction R03165.
Step 7: Uroporphyrinogen III => Coproporphyrinogen III. Uroporphyrinogen III <=> Coproporphyrinogen III + 4 CO2 (R03197, EC 4.1.1.37). Catalysed by uroporphyrinogen decarboxylase: hemE (N8I86_28885).
Step 8: Coproporphyrinogen III => Protoporphyrinogen IX. Reaction R03220 or R06895.
Step 9: Protoporphyrinogen IX => Protoporphyrin. Protoporphyrinogen IX + 3 Oxygen <=> Protoporphyrin + 3 Hydrogen peroxide (R03222, EC 1.3.3.4). Catalysed by protoporphyrinogen/coproporphyrinogen III oxidase: hemG (N8I86_28910).
Step 10: Protoporphyrin => Heme. Reaction R00310.

[Reaction sequence 3 (genes listed for only part of it)]
Step 1: L-Glutamyl-tRNA(Glu) => (S)-4-Amino-5-oxopentanoate. Reaction R04109.
Step 2: (S)-4-Amino-5-oxopentanoate => 5-Aminolevulinate. Reaction R02272.
Step 3: 5-Aminolevulinate => Porphobilinogen. Reaction R00036 (hemB), as in step 4 of reaction sequence 2.
Step 4: Porphobilinogen => Hydroxymethylbilane. Reaction R00084 (hemC), as in step 5 of reaction sequence 2.
Step 5: Hydroxymethylbilane => Uroporphyrinogen III. Reaction R03165.
Step 6: Uroporphyrinogen III => Precorrin 2. Reaction R03194 (cobA), as in step 1 of reaction sequence 1.
Step 7: Precorrin 2 => Sirohydrochlorin. Precorrin 2 + NAD+ <=> Sirohydrochlorin + NADH + H+ (R03947, EC 1.3.1.76). Catalysed by uroporphyrin-III C-methyltransferase / precorrin-2 dehydrogenase / sirohydrochlorin ferrochelatase: cobA.
Step 8: Sirohydrochlorin => Siroheme. Siroheme + 2 H+ <=> Fe2+ + Sirohydrochlorin (R02864, EC 4.99.1.4). Catalysed by uroporphyrin-III C-methyltransferase / precorrin-2 dehydrogenase / sirohydrochlorin ferrochelatase: cobA.

[Further reactions]
- Cobalt-sirohydrochlorin => Cobalt-factor III. Cobalt-sirohydrochlorin + S-Adenosyl-L-methionine <=> Cobalt-factor III + S-Adenosyl-L-homocysteine (R05808, EC 2.1.1.151). Catalysed by precorrin-2/cobalt-factor-2 C20-methyltransferase: cobI.
- Cobalt-factor III => Cobalt-precorrin 4. S-Adenosyl-L-methionine + Cobalt-factor III + Reduced acceptor <=> S-Adenosyl-L-homocysteine + Cobalt-precorrin 4 + Acceptor (R11580, EC 2.1.1.272). Catalysed by cobalt-precorrin 5A hydrolase / cobalt-factor III methyltransferase / precorrin-3B C17-methyltransferase: cobJ.
- Cobalt-precorrin 4 => Cobalt-precorrin 5A. Cobalt-precorrin 4 + S-Adenosyl-L-methionine <=> Cobalt-precorrin 5A + S-Adenosyl-L-homocysteine (R05810, EC 2.1.1.271). Catalysed by precorrin-4/cobalt-precorrin-4 C11-methyltransferase: cobM.
- Cobalt-precorrin 5A => Cobalt-precorrin 5B. Cobalt-precorrin 5A + H2O <=> Cobalt-precorrin 5B + Acetaldehyde (R07772, EC 3.7.1.12). Catalysed by cobalt-precorrin 5A hydrolase / cobalt-factor III methyltransferase / precorrin-3B C17-methyltransferase: cobJ.
- Cobalt-dihydro-precorrin 6 => Cobalt-precorrin 7. Cobalt-dihydro-precorrin 6 + S-Adenosyl-L-methionine <=> Cobalt-precorrin 7 + S-Adenosyl-L-homocysteine + CO2 (R07774, EC 2.1.1.196). Catalysed by precorrin-6B C5,15-methyltransferase / cobalt-precorrin-6B C5,C15-methyltransferase: cbiE.
- Cobalt-precorrin 7 => Cobalt-precorrin 8. Cobalt-precorrin 7 + S-Adenosyl-L-methionine <=> Cobalt-precorrin 8 + S-Adenosyl-L-homocysteine (R07775, EC 2.1.1.289). Catalysed by precorrin-6B C5,15-methyltransferase / cobalt-precorrin-6B C5,C15-methyltransferase: cbiE.
- Cobyrinate => Cob(II)yrinate a,c diamide. Cobyrinate + 2 L-Glutamine + 2 ATP + 2 H2O <=> Cob(II)yrinate a,c diamide + 2 L-Glutamate + 2 ADP + 2 Orthophosphate (R05815, EC 6.3.5.11). Catalysed by cobyrinic acid a,c-diamide synthase: N8I86_10335.
- Cob(II)yrinate a,c diamide => Adenosyl cobyrinate a,c diamide. 2 ATP + 2 Cob(II)yrinate a,c diamide + [Reduced NADPH---hemoprotein reductase] <=> 2 Triphosphate + 2 Adenosyl cobyrinate a,c diamide + [Oxidized NADPH---hemoprotein reductase] (R12184, EC 2.5.1.17). Catalysed by cob(I)alamin adenosyltransferase: cobO (N8I86_10330).
- Dimethylbenzimidazole => N1-(5-Phospho-alpha-D-ribosyl)-5,6-dimethylbenzimidazole. Nicotinate D-ribonucleotide + Dimethylbenzimidazole <=> Nicotinate + N1-(5-Phospho-alpha-D-ribosyl)-5,6-dimethylbenzimidazole + H+ (R04148, EC 2.4.2.21). Catalysed by nicotinate-nucleotide--dimethylbenzimidazole phosphoribosyltransferase: cobT (N8I86_12120).
- Adenosine-GDP-cobinamide + alpha-Ribazole => Cobamide coenzyme. Cobamide coenzyme + GMP <=> Adenosine-GDP-cobinamide + alpha-Ribazole (R05223, EC 2.7.8.26). Catalysed by adenosylcobinamide-GDP ribazoletransferase: N8I86_12140.
- Coproporphyrinogen III => Coproporphyrin III. Coproporphyrinogen III + 3 Oxygen <=> Coproporphyrin III + 3 Hydrogen peroxide (R04178, EC 1.3.3.15). Catalysed by protoporphyrinogen/coproporphyrinogen III oxidase: hemG.
- Cob(I)yrinate a,c diamide => Adenosyl cobyrinate a,c diamide. Cob(I)yrinate a,c diamide + ATP <=> Adenosyl cobyrinate a,c diamide + Triphosphate (R05220, EC 2.5.1.17). Catalysed by cob(I)alamin adenosyltransferase: cobO.
- Uroporphyrinogen I => Coproporphyrinogen I. Uroporphyrinogen I <=> Coproporphyrinogen I + 4 CO2 (R04972, EC 4.1.1.37). Catalysed by uroporphyrinogen decarboxylase: hemE.
- Fe2+ => Fe3+. Oxygen + 4 Fe2+ + 4 H+ <=> 4 Fe3+ + 2 H2O (R00078, EC 1.16.3.1). Catalysed by bacterioferritin: bfr (N8I86_11835).
- Cob(I)alamin => Cobamide coenzyme. ATP + Cob(I)alamin <=> Triphosphate + Cobamide coenzyme (R01492, EC 2.5.1.17). Catalysed by cob(I)alamin adenosyltransferase: cobO.
- Cobinamide => Adenosyl cobinamide. ATP + Cobinamide <=> Triphosphate + Adenosyl cobinamide (R07268, EC 2.5.1.17). Catalysed by cob(I)alamin adenosyltransferase: cobO.

The pathway described above: Porphyrin metabolism - Streptomyces albidicamelliae
KEGG pathway sabd00860
Class: Metabolism > Metabolism of cofactors and vitamins

[Modules complete in this genome]
- Cobalamin biosynthesis, cobyrinate a,c-diamide => cobalamin (M00122)
